AGORA2 Gordonia rubripertincta NBRC 101908: Cell wall biosynthesis
Organism: Gordonia rubripertincta NBRC 101908
51 reactions and 33 genes.
Reactions are grouped by the subsystem they have in other AGORA2 strains.

1. R07384 (CDPEAS)
   CMP + 2 proton + Plasmenylethanolamine ⇌ 1-Alkenyl-2-acylglycerol + CDP-ethanolamine(1-)  (cytoplasm)
   Genes: g.23931.CDS.2312
   MetaNetX MNXR17268

2. CDP-glycerol polyglycerophosphate glycerophosphotransferase (CDPGLYCGPT)
   N-Acetyl-beta-D-mannosaminyl-1,4-N-acetyl-D- glucosaminyldiphosphoundecaprenol + 45 CDPglycerol ⇌ 45 CMP + 45 proton + Prenol-45n teichoic acid  (cytoplasm)
   MetaNetX MNXR28650

3. D-alanine-polyphosphoribitol ligase (ALAPGPL)
   45 D-alanine + 45 ATP + Prenol-45n teichoic acid → 45 AMP + 45 Water + 45 Diphosphate + Prenol-45n teichoic acid-alanine substituted  (cytoplasm)
   MetaNetX MNXR28649

4. Teichoic acid D-alanine substituted export (TECAAE)
   Peptidoglycan polymer (n-1 subunits) + Prenol-45n teichoic acid-alanine substituted ⇌ glycerol teichoic acid (n=45), linked, D-ala substituted + Undecaprenyl phosphate  (cytoplasm)
   MetaNetX MNXR28654

5. UDP-N-acetylglucosamine:undecaprenylphosphate N-acetylglucosamine -1-phosphate transferase (ACGAMT), EC 2.7.8.33
   UDP-N-acetyl-alpha-D-glucosamine(2-) + Undecaprenyl phosphate → UMP + Undecaprenyl diphospho N-acetyl-glucosamine  (cytoplasm)
   Genes: g.23931.CDS.1519
   MetaNetX MNXR81467

6. Minor teichoic acid synthesis (n=30) (TECA4S)
   Water + 30 UDP-N-acetyl-D-galactosamine(2-) + 30 UDPglucose ⇌ minor teichoic acid (acetylgalactosamine glucose phosphate, n=30) + 30 UDP + 30 UMP  (cytoplasm)
   MetaNetX MNXR84311

7. phospho-N-acetylmuramoyl-pentapeptide-transferase (gamma-glutamate) (PAPPT2), EC 2.7.8.13
   UDP-N-acetylmuramoyl-L-alanyl-gamma-D-glutamyl-L-lysyl-D-alanyl-D-alanine + Undecaprenyl phosphate → Undecaprenyl-diphospho-N-acetylmuramoyl-L-alanyl-gamma-D-glutamyl-L-lysyl-D-alanyl-D-alanine + UMP  (cytoplasm)
   Genes: g.23931.CDS.2312
   MetaNetX MNXR55822

8. UDP-N-acetylglucosamine-N-acetylmuramyl-(pentapeptide)pyrophosphoryl-undecaprenol N-acetylglucosamine transferase (UAGPT2), EC 2.4.1.227
   Undecaprenyl-diphospho-N-acetylmuramoyl-L-alanyl-gamma-D-glutamyl-L-lysyl-D-alanyl-D-alanine + UDP-N-acetyl-alpha-D-glucosamine(2-) → proton + Undecaprenyl-diphospho-N-acetylmuramoyl-(N-acetylglucosamine)-L-alanyl-gamma-D-glutamyl-L-lysyl-D-alanyl-D-alanine + UDP  (cytoplasm)
   Genes: g.23931.CDS.2581
   MetaNetX MNXR55984

9. glutamine synthetase (uaaGgla) (GLNSP2), EC 6.3.1.2
   ATP + Ammonium + Undecaprenyl-diphospho-N-acetylmuramoyl-(N-acetylglucosamine)-L-alanyl-gamma-D-glutamyl-L-lysyl-D-alanyl-D-alanine → ADP + proton + hydrogenphosphate + Undecaprenyl-diphospho-N-acetylmuramoyl-(N-acetylglucosamine)-L-alanyl-D-isoglutaminyl-L-lysyl-D-alanyl-D-alanine  (cytoplasm)
   Genes: g.23931.CDS.3475 or g.23931.CDS.4339 or g.23931.CDS.3979
   MetaNetX MNXR83020

10. phospho-N-acetylmuramoyl-pentapeptide-transferase (meso-2,6-diaminopimelate) (PAPPT3), EC 2.7.8.13
   Undecaprenyl phosphate + UDP-N-acetylmuramoyl-L-alanyl-D-glutamyl-meso-2,6-diaminopimeloyl-D-alanyl-D-alanine → Undecaprenyl-diphospho-N-acetylmuramoyl-L-alanyl-D-glutamyl-meso-2,6-diaminopimeloyl-D-alanyl-D-alanine + UMP  (cytoplasm)
   Genes: g.23931.CDS.2312
   MetaNetX MNXR4101

11. UDP-N-acetylglucosamine-N-acetylmuramyl-(pentapeptide)pyrophosphoryl-undecaprenol N-acetylglucosamine transferase (UAGPT3), EC 2.4.1.227
   UDP-N-acetyl-alpha-D-glucosamine(2-) + Undecaprenyl-diphospho-N-acetylmuramoyl-L-alanyl-D-glutamyl-meso-2,6-diaminopimeloyl-D-alanyl-D-alanine → proton + Undecaprenyl-diphospho-N-acetylmuramoyl-(N-acetylglucosamine)-L-ala-D-glu-meso-2,6-diaminopimeloyl-D-ala-D-ala + UDP  (cytoplasm)
   Genes: g.23931.CDS.2581
   MetaNetX MNXR55985

12. glutamine synthetase (uaagmda) (GLNSP3), EC 6.3.1.2
   ATP + Ammonium + Undecaprenyl-diphospho-N-acetylmuramoyl-(N-acetylglucosamine)-L-ala-D-glu-meso-2,6-diaminopimeloyl-D-ala-D-ala → ADP + proton + hydrogenphosphate + Undecaprenyl-diphospho-N-acetylmuramoyl-(N-acetylglucosamine)-L-alanyl-D-glutaminyl-meso-2,6-diaminopimeloyl-D-alanyl-D-alanine  (cytoplasm)
   Genes: g.23931.CDS.4339 or g.23931.CDS.3475 or g.23931.CDS.3979
   MetaNetX MNXR83021

13. Peptidoglycan subunit synthesis (PEPGLY)
   Peptidoglycan polymer (n-1 subunits) + proton + Undecaprenyl-diphospho-N-acetylmuramoyl-(N-acetylglucosamine)-L-ala-D-glu-meso-2,6-diaminopimeloyl-D-ala-D-ala → Peptidoglycan polymer (n subunits) + Carbon dioxide + Undecaprenyl diphosphate  (cytoplasm)
   Genes: g.23931.CDS.301 or g.23931.CDS.297 or g.23931.CDS.361
   MetaNetX MNXR67415

14. undecaprenyl-diphosphatase (UDCPDP), EC 3.6.1.27
   Water + Undecaprenyl diphosphate → proton + hydrogenphosphate + Undecaprenyl phosphate  (cytoplasm)
   Genes: g.23931.CDS.3237
   MetaNetX MNXR55989

15. Teichoic acid glucose substituted export (TECAGE)
   Peptidoglycan polymer (n-1 subunits) + Prenol-45n teichoic acid-glucose substituted ⇌ glycerol teichoic acid (n=45), linked, glucose substituted + Undecaprenyl phosphate  (cytoplasm)
   MetaNetX MNXR28653

16. Teichoic acid unsubstituted export (TECAUE)
   Peptidoglycan polymer (n-1 subunits) + Prenol-45n teichoic acid ⇌ glycerol teichoic acid (n=45), linked, unsubstituted + Undecaprenyl phosphate  (cytoplasm)
   MetaNetX MNXR28652

17. Polyglycerol-phosphate alpha-glucosyltransferase (PGPGT)
   Prenol-45n teichoic acid + 45 UDPglucose ⇌ 45 proton + Prenol-45n teichoic acid-glucose substituted + 45 UDP  (cytoplasm)
   Genes: g.23931.CDS.3516
   MetaNetX MNXR80491

18. Ethanolamine ammonia-lyase (ETHAAL), EC 4.3.1.7
   Ethanolamine → Acetaldehyde + Ammonium  (cytoplasm)
   Genes: g.23931.CDS.3695 or g.23931.CDS.1850 or g.23931.CDS.1006 or g.23931.CDS.3561 or g.23931.CDS.4670
   Rhea 15316; KEGG R00749; MetaNetX MNXR97968

19. Ethanolamine phosphorylase (ETHAP), EC 4.99.1.-
   Ethanolamine + hydrogenphosphate → (2-Aminoethyl)phosphonate + Hydrogen peroxide  (cytoplasm)
   Genes: g.23931.CDS.2824 or g.23931.CDS.1427 or g.23931.CDS.3735
   MetaNetX MNXR15609

20. glucosamine-1-phosphate N-acetyltransferase (G1PACT), EC 2.3.1.157
   Acetyl-CoA + D-Glucosamine 1-phosphate → N-Acetyl-D-glucosamine 1-phosphate + Coenzyme A + proton  (cytoplasm)
   Genes: 1077975.4.4417_5_4.peg
   MetaNetX MNXR2417

21. glutamine synthetase (uaaAgld) (GLNSP1), EC 6.3.1.2
   ATP + Ammonium + Undecaprenyl-diphospho-N-acetylmuramoyl-(N-acetylglucosamine)-L-alanyl-D-glutamyl-L-lysyl-D-alanyl-D-alanine → ADP + proton + hydrogenphosphate + Undecaprenyl-diphospho-N-acetylmuramoyl-(N-acetylglucosamine)-L-alanyl-D-glutaminyl-L-lysyl-D-alanyl-D-alanine  (cytoplasm)
   Genes: g.23931.CDS.3475 or g.23931.CDS.4339 or g.23931.CDS.3979
   MetaNetX MNXR83019

22. Hexadecanoyl(palmitoyl)-glycerol-3-phosphate O-acyltransferase (HDG3PACT)
   Glycerol 3-phosphate + fa6coa,Iso-C16:0 CoA Isohexadecanoyl-CoA ⇌ 1-hexadecanoyl-sn-glycerol 3-phosphate + Coenzyme A  (cytoplasm)
   Genes: g.23931.CDS.590
   MetaNetX MNXR80496

23. phosphoglucosamine mutase (PGAMT), EC 5.4.2.10
   D-Glucosamine 1-phosphate ⇌ D-Glucosamine 6-phosphate  (cytoplasm)
   Genes: 1077975.4.1131_3.peg
   MetaNetX MNXR4183

24. Stearoyl-glycerol-3-phosphate O-acyltransferase (SGAT)
   Glycerol 3-phosphate + Stearoyl-CoA (n-C18:0CoA) → 1-octadecanoyl-sn-glycerol 3-phosphate + Coenzyme A  (cytoplasm)
   Genes: g.23931.CDS.590
   MetaNetX MNXR92341

25. Tetradecanoyl-CoA(myristoyl)-glycerol-3-phosphate O-acyltransferase (TDG3PACT)
   Glycerol 3-phosphate + Tetradecanoyl-CoA (n-C14:0CoA) ⇌ 1-tetradecanoyl-sn-glycerol 3-phosphate + Coenzyme A  (cytoplasm)
   Genes: g.23931.CDS.590
   MetaNetX MNXR28660

26. DTDP-4-Dehydrorhamnose 3, 5-Epimerase (TDPDRE), EC 5.1.3.13
   dTDP-4-dehydro-6-deoxy-alpha-D-glucose(2-) → dTDP-4-dehydro-6-deoxy-L-mannose(2-)  (cytoplasm)
   Genes: g.23931.CDS.2075
   MetaNetX MNXR74752

27. Myristoyl-lipoteichoic acid synthesis n=24 linked glucose substituted (TECA2S140)
   Myristoyllipoteichoic acid (n=24), linked, unsubstituted + 24 UDPglucose ⇌ 24 proton + Myristoyllipoteichoic acid (n=24), linked, glucose substituted + 24 UDP  (cytoplasm)
   Genes: g.23931.CDS.3516
   MetaNetX MNXR80535

28. Palmitoyl-lipoteichoic acid synthesis n=24 linked glucose substituted (TECA2S160)
   Palmitoyllipoteichoic acid (n=24), linked, unsubstituted + 24 UDPglucose ⇌ 24 proton + Palmitoyllipoteichoic acid (n=24), linked, glucose substituted + 24 UDP  (cytoplasm)
   Genes: g.23931.CDS.3516
   MetaNetX MNXR80534

29. Stearoyl-lipoteichoic acsd synthesis n=24 linked glucose substituted (TECA2S180)
   Stearoyllipoteichoic acid (n=24), linked, unsubstituted + 24 UDPglucose ⇌ 24 proton + Stearoyllipoteichoic acid (n=24), linked, glucose substituted + 24 UDP  (cytoplasm)
   Genes: g.23931.CDS.3516
   MetaNetX MNXR80536

30. Anteisopentadecanoyl-lipoteichoic acid synthesis n=24 linked glucose substituted (TECA2SAI15)
   Anteisopentadecanoyllipoteichoic acid (n=24), linked, unsubstituted + 24 UDPglucose ⇌ Anteisopentadecanoyllipoteichoic acid (n=24), linked, glucose substituted + 24 proton + 24 UDP  (cytoplasm)
   Genes: g.23931.CDS.3516
   MetaNetX MNXR80541

31. Anteisoheptadecanoyl-lipoteichoic acid synthesis n=24 linked glucose substituted (TECA2SAI17)
   Anteisoheptadecanoyllipoteichoic acid (n=24), linked, unsubstituted + 24 UDPglucose ⇌ Anteisoheptadecanoyllipoteichoic acid (n=24), linked, glucose substituted + 24 proton + 24 UDP  (cytoplasm)
   Genes: g.23931.CDS.3516
   MetaNetX MNXR80538

32. Isotetradecanoyl-lipoteichoic acid synthesis n=24 linked glucose substituted (TECA2SI14)
   Isotetradecanoyllipoteichoic acid (n=24), linked, unsubstituted + 24 UDPglucose ⇌ 24 proton + Isotetradecanoyllipoteichoic acid (n=24), linked, glucose substituted + 24 UDP  (cytoplasm)
   Genes: g.23931.CDS.3516
   MetaNetX MNXR80539

33. Isopentadecanoyl-lipoteichoic acid synthesis n=24 linked glucose substituted (TECA2SI15)
   Isopentadecanoyllipoteichoic acid (n=24), linked, unsubstituted + 24 UDPglucose ⇌ 24 proton + Isopentadecanoyllipoteichoic acid (n=24), linked, glucose substituted + 24 UDP  (cytoplasm)
   Genes: g.23931.CDS.3516
   MetaNetX MNXR80540

34. Isohexadecanoyl-lipoteichoic acid synthesis n=24 linked glucose substituted (TECA2SI16)
   Isohexadecanoyllipoteichoic acid (n=24), linked, unsubstituted + 24 UDPglucose ⇌ 24 proton + Isohexadecanoyllipoteichoic acid (n=24), linked, glucose substituted + 24 UDP  (cytoplasm)
   Genes: g.23931.CDS.3516
   MetaNetX MNXR80542

35. Isoheptadecanoyl-lipoteichoic acid synthesis n=24 linked glucose substituted (TECA2SI17)
   Isoheptadecanoyllipoteichoic acid (n=24), linked, unsubstituted + 24 UDPglucose ⇌ 24 proton + Isoheptadecanoyllipoteichoic acid (n=24), linked, glucose substituted + 24 UDP  (cytoplasm)
   Genes: g.23931.CDS.3516
   MetaNetX MNXR80537

36. myristoyl-lipoteichoic acid synthesis (n=24), linked, N-acetylglucosamine substituted (TECA5S140), EC 2.7.8.-
   Myristoyllipoteichoic acid (n=24), linked, unsubstituted + 24 UDP-N-acetyl-alpha-D-glucosamine(2-) ⇌ 24 proton + Myristoyllipoteichoic acid (n=24), linked, N-acetyl-D-glucosamine + 24 UDP  (cytoplasm)
   Genes: g.23931.CDS.1519
   MetaNetX MNXR67455

37. palmitoyl-lipoteichoic acid synthesis (n=24), linked, N-acetylglucosamine substituted (TECA5S160), EC 2.7.8.-
   Palmitoyllipoteichoic acid (n=24), linked, unsubstituted + 24 UDP-N-acetyl-alpha-D-glucosamine(2-) ⇌ 24 proton + Palmitoyllipoteichoic acid (n=24), linked, N-acetyl-D-glucosamine + 24 UDP  (cytoplasm)
   Genes: g.23931.CDS.1519
   MetaNetX MNXR67454

38. stearoyl-lipoteichoic acid synthesis (n=24), linked, N-acetylglucosamine substituted (TECA5S180), EC 2.7.8.-
   Stearoyllipoteichoic acid (n=24), linked, unsubstituted + 24 UDP-N-acetyl-alpha-D-glucosamine(2-) ⇌ 24 proton + Stearoyllipoteichoic acid (n=24), linked, N-acetyl-D-glucosamine + 24 UDP  (cytoplasm)
   Genes: g.23931.CDS.1519
   MetaNetX MNXR67456

39. anteisopentadecanoyl-lipoteichoic acid synthesis (n=24), linked, N-acetylglucosamine substituted (TECA5SAI15), EC 2.7.8.-
   Anteisopentadecanoyllipoteichoic acid (n=24), linked, unsubstituted + 24 UDP-N-acetyl-alpha-D-glucosamine(2-) ⇌ Anteisopentadecanoyllipoteichoic acid (n=24), linked, N-acetyl-D-glucosamine + 24 proton + 24 UDP  (cytoplasm)
   Genes: g.23931.CDS.1519
   MetaNetX MNXR67461

40. anteisoheptadecanoyl-lipoteichoic acid synthesis (n=24), linked, N-acetylglucosamine substituted (TECA5SAI17), EC 2.7.8.-
   Anteisoheptadecanoyllipoteichoic acid (n=24), linked, unsubstituted + 24 UDP-N-acetyl-alpha-D-glucosamine(2-) ⇌ Anteisoheptadecanoyllipoteichoic acid (n=24), linked, N-acetyl-D-glucosamine + 24 proton + 24 UDP  (cytoplasm)
   Genes: g.23931.CDS.1519
   MetaNetX MNXR67458

41. isotetradecanoyl-lipoteichoic acid synthesis (n=24), linked, N-acetylglucosamine substituted (TECA5SI14), EC 2.7.8.-
   Isotetradecanoyllipoteichoic acid (n=24), linked, unsubstituted + 24 UDP-N-acetyl-alpha-D-glucosamine(2-) ⇌ 24 proton + Isotetradecanoyllipoteichoic acid (n=24), linked, N-acetyl-D-glucosamine + 24 UDP  (cytoplasm)
   Genes: g.23931.CDS.1519
   MetaNetX MNXR67459

42. isopentadecanoyl-lipoteichoic acid synthesis (n=24), linked, N-acetylglucosamine substituted (TECA5SI15), EC 2.7.8.-
   Isopentadecanoyllipoteichoic acid (n=24), linked, unsubstituted + 24 UDP-N-acetyl-alpha-D-glucosamine(2-) ⇌ 24 proton + Isopentadecanoyllipoteichoic acid (n=24), linked, N-acetyl-D-glucosamine + 24 UDP  (cytoplasm)
   Genes: g.23931.CDS.1519
   MetaNetX MNXR67460

43. isohexadecanoyl-lipoteichoic acid synthesis (n=24), linked, N-acetylglucosamine substituted (TECA5SI16), EC 2.7.8.-
   Isohexadecanoyllipoteichoic acid (n=24), linked, unsubstituted + 24 UDP-N-acetyl-alpha-D-glucosamine(2-) ⇌ 24 proton + Isohexadecanoyllipoteichoic acid (n=24), linked, N-acetyl-D-glucosamine + 24 UDP  (cytoplasm)
   Genes: g.23931.CDS.1519
   MetaNetX MNXR67462

44. isoheptadecanoyl-lipoteichoic acid synthesis (n=24), linked, N-acetylglucosamine substituted (TECA5SI17), EC 2.7.8.-
   Isoheptadecanoyllipoteichoic acid (n=24), linked, unsubstituted + 24 UDP-N-acetyl-alpha-D-glucosamine(2-) ⇌ 24 proton + Isoheptadecanoyllipoteichoic acid (n=24), linked, N-acetyl-D-glucosamine + 24 UDP  (cytoplasm)
   Genes: g.23931.CDS.1519
   MetaNetX MNXR67457

45. UDP-N-acetylenolpyruvoylglucosamine reductase (UAPGR), EC 1.1.1.158
   proton + Nicotinamide adenine dinucleotide phosphate - reduced + UDP-N-acetyl-3-O-(1-carboxyvinyl)-D-glucosamine → Nicotinamide adenine dinucleotide phosphate + UDP-N-acetylmuramate  (cytoplasm)
   Genes: g.23931.CDS.4146
   MetaNetX MNXR55988

46. UDP-N-acetylmuramoyl-L-alanine synthetase (UAMAS), EC 6.3.2.8
   L-alanine + ATP + UDP-N-acetylmuramate → ADP + proton + hydrogenphosphate + UDP-N-acetylmuramoyl-L-alanine  (cytoplasm)
   Genes: g.23931.CDS.2694
   MetaNetX MNXR55986

47. UDP-N-acetylmuramoyl-L-alanyl-D-glutamate synthetase (UAMAGS), EC 6.3.2.9
   ATP + D-Glutamate + UDP-N-acetylmuramoyl-L-alanine → ADP + proton + hydrogenphosphate + UDP-N-acetylmuramoyl-L-alanyl-D-glutamate  (cytoplasm)
   Genes: g.23931.CDS.2797
   MetaNetX MNXR5205

48. UDP-N-acetylmuramoyl-L-alanyl-D-glutamyl-meso-2,6-diaminopimelate synthetase (UAAGDS), EC 6.3.2.13
   meso-2,6-Diaminoheptanedioate + ATP + UDP-N-acetylmuramoyl-L-alanyl-D-glutamate → ADP + proton + hydrogenphosphate + UDP-N-acetylmuramoyl-L-alanyl-D-gamma-glutamyl-meso-2,6-diaminopimelate  (cytoplasm)
   Genes: g.23931.CDS.2317 or g.23931.CDS.2032
   MetaNetX MNXR5186

49. UDP-N-acetylmuramoyl-L-alanyl-D-glutamyl-meso-2,6-diaminopimeloyl-D-alanyl-D-alanine synthetase (UGMDDS), EC 6.3.2.15
   D-Alanyl-D-alanine + ATP + UDP-N-acetylmuramoyl-L-alanyl-D-gamma-glutamyl-meso-2,6-diaminopimelate → ADP + proton + hydrogenphosphate + UDP-N-acetylmuramoyl-L-alanyl-D-glutamyl-meso-2,6-diaminopimeloyl-D-alanyl-D-alanine  (cytoplasm)
   Genes: g.23931.CDS.2193 or g.23931.CDS.4455
   MetaNetX MNXR5251

50. Undecaprenyl diphosphate synthase (UDCPDPS), EC 2.5.1.31
   Farnesyl diphosphate + 8 Isopentenyl diphosphate → 8 Diphosphate + Undecaprenyl diphosphate  (cytoplasm)
   Genes: g.23931.CDS.1290 or g.23931.CDS.3177
   MetaNetX MNXR55990

51. URFGTT, EC 2.1.1.-
   2-Octaprenyl-6-methoxy-1,4-benzoquinone + S-Adenosyl-L-methionine → 2-Octaprenyl-3-methyl-6-methoxy-1,4-benzoquinone + S-Adenosyl-L-homocysteine + proton  (cytoplasm)
   Genes: 1077975.4.3478_13.peg
   MetaNetX MNXR56039

Genes: g.23931.CDS.1519, g.23931.CDS.2312, g.23931.CDS.3695, g.23931.CDS.1850, g.23931.CDS.1006, g.23931.CDS.3561, g.23931.CDS.4670, g.23931.CDS.2824, g.23931.CDS.1427, g.23931.CDS.3735, 1077975.4.4417_5_4.peg, g.23931.CDS.3475, g.23931.CDS.4339, g.23931.CDS.3979, g.23931.CDS.590, g.23931.CDS.301, g.23931.CDS.297, g.23931.CDS.361, 1077975.4.1131_3.peg, g.23931.CDS.3516, g.23931.CDS.2075, g.23931.CDS.2317, g.23931.CDS.2032, g.23931.CDS.2581, g.23931.CDS.2797, g.23931.CDS.2694, g.23931.CDS.4146, g.23931.CDS.3237, g.23931.CDS.1290, g.23931.CDS.3177, g.23931.CDS.2193, g.23931.CDS.4455, 1077975.4.3478_13.peg